Organism: Pseudopuniceibacterium antarcticum HQ09, genome GCF_014899185.1 (Alphaproteobacteria); 1 of 2 orthologous groups of one pathway present.

- AceB, Malate synthase (COG2225; EC 2.3.3.9): F3W81_RS15385 (WP_193080016.1, 717 aa)
  glyoxylate + acetyl-CoA + H2O = (S)-malate + CoA + H(+)
Not found in this genome: AceA (COG2224)

Pathway or system: TCA cycle, glyoxylate bypass.
